UMP biosynthesis via de novo pathway in Rhodovulum imhoffii

Class: Pyrimidine metabolism. Proteins placed by automatic annotation (unreviewed entries).

Sub-pathway: (S)-dihydroorotate from bicarbonate
Step 1 of 3: carbamoyl-phosphate synthase (glutamine-hydrolyzing) (EC 6.3.5.5); glutaminase (EC 3.5.1.2). Genes: carA (C8N32_1125, A0A2T5BQK8)
  hydrogencarbonate + L-glutamine + 2 ATP + H2O = carbamoyl phosphate + L-glutamate + 2 ADP + phosphate + 2 H(+) [RHEA:18633]
  L-glutamine + H2O = L-glutamate + NH4(+) [RHEA:15889]
Step 1 of 3: carbamoyl-phosphate synthase (glutamine-hydrolyzing) (EC 6.3.5.5); carbamoyl-phosphate synthase (ammonia) (EC 6.3.4.16). Genes: carB (C8N32_106119, A0A2T5BT22)
  hydrogencarbonate + L-glutamine + 2 ATP + H2O = carbamoyl phosphate + L-glutamate + 2 ADP + phosphate + 2 H(+) [RHEA:18633]
  hydrogencarbonate + NH4(+) + 2 ATP = carbamoyl phosphate + 2 ADP + phosphate + 2 H(+) [RHEA:18029]
Step 2 of 3: aspartate carbamoyltransferase (EC 2.1.3.2). Genes: pyrB (C8N32_104176, A0A2T5BUC7)
  carbamoyl phosphate + L-aspartate = N-carbamoyl-L-aspartate + phosphate + H(+) [RHEA:20013]
Step 3 of 3: dihydroorotase (EC 3.5.2.3). Genes: pyrC (C8N32_10569, A0A2T5BTL0)
  (S)-dihydroorotate + H2O = N-carbamoyl-L-aspartate + H(+) [RHEA:24296]

Sub-pathway: orotate from (S)-dihydroorotate (quinone route)
Step 1 of 1: dihydroorotate dehydrogenase (quinone) (EC 1.3.5.2). Genes: pyrD (C8N32_10660, A0A2T5BSW4)
  (S)-dihydroorotate + a quinone = orotate + a quinol [RHEA:30187]

Sub-pathway: UMP from orotate
Step 1 of 2: orotate phosphoribosyltransferase (EC 2.4.2.10). Genes: pyrE (C8N32_10568, A0A2T5BTD2)
  orotidine 5'-phosphate + diphosphate = orotate + 5-phospho-alpha-D-ribose 1-diphosphate [RHEA:10380]
Step 2 of 2: orotidine-5'-phosphate decarboxylase (EC 4.1.1.23). Genes: pyrF (C8N32_11357, A0A2T5BQJ5)
  orotidine 5'-phosphate + H(+) = UMP + CO2 [RHEA:11596]
